Organism: Arachidicoccus soli KIS59-12, genome GCF_003600625.1 (Bacteroidota); 1 of 1 orthologous groups of one pathway present.

- Eda, 2-keto-3-deoxy-6-phosphogluconate aldolase (COG0800; EC 4.1.2.14): D6B99_RS03100 (WP_119984975.1, 221 aa)
  2-dehydro-3-deoxy-6-phospho-D-gluconate = D-glyceraldehyde 3-phosphate + pyruvate

Pathway or system: Entner-Doudoroff pathway.
